2754726.3 (emmamglass/ProbioticsAndWomensHealth): phytyl diphosphate biosynthesis
Organism: Corynebacterium haematomassiliense
3 reactions and 1 gene.
The model file names no subsystems; reactions are grouped by the subsystem or pathway that their identifiers have in BiGG, VMH, KEGG or MetaCyc, so a group may be only a fragment of its pathway.
Identifiers like rru:Rru_A0629 are KEGG genes, often of other species, which seem to stand in for this genome's matching genes.

1. RXN-7658 (rxn24354_c), EC 1.3.1.-
   NADPH + H+ + Geranylgeranyl diphosphate <-> Dihydrogeranylgeranyl diphosphate + NADP  (cytosol)
   Genes: rru:Rru_A0629

2. RXN-7659 (rxn24355_c), EC 1.3.1.-
   NADPH + H+ + Dihydrogeranylgeranyl diphosphate <-> NADP + Tetrahydrogeranylgeranyl diphosphate  (cytosol)
   Genes: rru:Rru_A0629

3. RXN-7660 (rxn24356_c), EC 1.3.1.-
   Tetrahydrogeranylgeranyl diphosphate + NADPH + H+ <-> Phytyl diphosphate + NADP  (cytosol)
   Genes: rru:Rru_A0629